Pathway: Flagellar assembly - Psychrosphaera ytuae
KEGG pathway psym02040
Organism: Psychrosphaera ytuae (Prokaryotes > Bacteria > other Gammaproteobacteria > Psychrosphaera)
The steps and any description are KEGG's general ones. This genome's genes are matched to them by orthology.
Class: Cellular Processes > Cell motility

[Genes]
* fliE (J1N51_13775): flagellar hook-basal body complex protein FliE [K02408]
* fliF (J1N51_13780): flagellar M-ring protein FliF [K02409]
* fliG (J1N51_13785): flagellar motor switch protein FliG [K02410]
* J1N51_13790: flagellar assembly protein FliH [K02411]
* fliI (J1N51_13795): flagellar protein export ATPase FliI [K02412; EC 7.4.2.8]
* fliJ (J1N51_13800): flagellar export protein FliJ [K02413]
* J1N51_13805: flagellar hook-length control protein FliK [K02414]
* fliL (J1N51_09515): flagellar basal body-associated protein FliL [K02415]
* fliL (J1N51_13810): flagellar basal body-associated protein FliL [K02415]
* fliM (J1N51_13815): flagellar motor switch protein FliM [K02416]
* fliN (J1N51_13820): flagellar motor switch protein FliN [K02417]
* fliO (J1N51_13825): flagellar biosynthetic protein FliO [K02418]
* fliP (J1N51_13830): flagellar type III secretion system pore protein FliP [K02419]
* fliQ (J1N51_13835): flagellar biosynthesis protein FliQ [K02420]
* fliR (J1N51_13840): flagellar type III secretion system protein FliR [K02421]
* flhA (J1N51_13850): flagellar biosynthesis protein FlhA [K02400]
* flhB (J1N51_13845): flagellar biosynthesis protein FlhB [K02401]
* flgA (J1N51_04070): flagellar basal body P-ring formation protein FlgA [K02386]
* flgB (J1N51_04055): flagellar basal body rod protein FlgB [K02387]
* flgC (J1N51_04050): flagellar basal body rod protein FlgC [K02388]
* J1N51_04045: flagellar hook assembly protein FlgD [K02389]
* J1N51_04040: flagellar hook protein FlgE [K02390]
* flgF (J1N51_13920): flagellar basal-body rod protein FlgF [K02391]
* flgG (J1N51_13925): flagellar basal-body rod protein FlgG [K02392]
* flgH (J1N51_13930): flagellar basal body L-ring protein FlgH [K02393]
* J1N51_13935: flagellar basal body P-ring protein FlgI [K02394]
* flgJ (J1N51_13945): flagellar assembly peptidoglycan hydrolase FlgJ [K02395]
* flgK (J1N51_13950): flagellar hook-associated protein FlgK [K02396]
* flgL (J1N51_13955): flagellar hook-associated protein FlgL [K02397]
* J1N51_05295: LPP20 family lipoprotein [K09860]
* J1N51_10705: sel1 repeat family protein [K21217]
* J1N51_14295: OmpA family protein [K21218]
* J1N51_13960: flagellin [K02406]
* J1N51_13965: flagellin [K02406]
* J1N51_13970: flagellin [K02406]
* J1N51_14045: flagellinolysin [K02406]
* J1N51_14055: flagellin [K02406]
* fliD (J1N51_13980): flagellar filament capping protein FliD [K02407]
* fliS (J1N51_14050): flagellar export chaperone FliS [K02422]
* pomA (J1N51_04995): flagellar motor protein PomA [K02556]
* J1N51_13890: flagellar motor protein [K02556]
* J1N51_04990: flagellar motor protein MotB [K02557]
* J1N51_13895: OmpA family protein [K02557]
* flgM (J1N51_04075): flagellar biosynthesis anti-sigma factor FlgM [K02398]
* flgN (J1N51_04080): flagellar export chaperone FlgN [K02399]
* rpoD (J1N51_13030): RNA polymerase sigma factor RpoD [K03086]
* J1N51_13760: sigma-54-dependent Fis family transcriptional regulator [K10941]
* J1N51_11890: RNA polymerase factor sigma-54 [K03092]
* J1N51_13770: sigma-54-dependent Fis family transcriptional regulator [K10943]
* J1N51_13865: RNA polymerase sigma factor FliA [K02405]
